Glutathione biosynthesis in Paraburkholderia pallida

Class: Sulfur metabolism. Proteins placed by automatic annotation (unreviewed entries).

Sub-pathway: glutathione from L-cysteine and L-glutamate
Step 1 of 2: glutamate--cysteine ligase (EC 6.3.2.2). Genes: gshA (E1956_02860, A0A4P7CR55)
  L-cysteine + L-glutamate + ATP = gamma-L-glutamyl-L-cysteine + ADP + phosphate + H(+) [RHEA:13285]
Step 2 of 2: glutathione synthase (EC 6.3.2.3). Genes: gshB (E1956_01610, A0A4V1AYJ6)
  gamma-L-glutamyl-L-cysteine + glycine + ATP = glutathione + ADP + phosphate + H(+) [RHEA:13557]
